Tricarboxylic acid cycle in Winogradskyella jejuensis

Class: Carbohydrate metabolism. Proteins placed by automatic annotation (unreviewed entries).

Sub-pathway: (S)-malate from fumarate
Step 1 of 1: fumarate hydratase (EC 4.2.1.2). Genes: fumC (SAMN05444148_2295, A0A1M5TXZ0)
  (S)-malate = fumarate + H2O [RHEA:12460]

Sub-pathway: isocitrate from oxaloacetate
Step 1 of 2: citrate synthase (unknown stereospecificity) (EC 2.3.3.16); citrate (Si)-synthase (EC 2.3.3.1). Genes: SAMN05444148_1669 (A0A1M5RTI9)
  oxaloacetate + acetyl-CoA + H2O = citrate + CoA + H(+) [RHEA:16845]
Step 2 of 2: aconitate hydratase (EC 4.2.1.3). Genes: SAMN05444148_0036 (A0A1M5JI60)
  citrate = D-threo-isocitrate [RHEA:10336]

Sub-pathway: succinate from succinyl-CoA (ligase route)
Step 1 of 1: succinate--CoA ligase (ADP-forming) (EC 6.2.1.5); succinate--CoA ligase (GDP-forming) (EC 6.2.1.4). Genes: sucC (SAMN05444148_0171, A0A1M5JXW8), sucD (SAMN05444148_2382, A0A1M5U6W6)
  succinate + ATP + CoA = succinyl-CoA + ADP + phosphate [RHEA:17661]
  GTP + succinate + CoA = succinyl-CoA + GDP + phosphate [RHEA:22120]
